Purine salvage in Nitrospina watsonii 347

Genome GCF_946900835.1 (Other_Bacteria); 2 of 5 orthologous groups present.

- XapA, Purine nucleoside phosphorylase (COG0005; EC 2.4.2.1): QML71_RS06560 (WP_282011117.1, 285 aa), QML71_RS12970 (WP_282012348.1, 291 aa)
- Apt, Adenine/guanine phosphoribosyltransferases (COG0503; EC 2.4.2.7): QML71_RS13195 (WP_282012392.1, 172 aa)
Not found in this genome: DeoD (COG0813), HptA (COG0634), Hpt1 (COG2236)
